Adenosylcobalamin biosynthesis in Mucilaginibacter pallidiroseus

Class: Cofactor biosynthesis. Proteins placed by automatic annotation (unreviewed entries).

Sub-pathway: adenosylcobalamin from cob(II)yrinate a,c-diamide
Step 2 of 7: corrinoid adenosyltransferase (EC 2.5.1.17). Genes: FPZ43_12470 (A0A563UCG5)
  2 cob(II)alamin + reduced [electron-transfer flavoprotein] + 2 ATP = 2 adenosylcob(III)alamin + 2 triphosphate + oxidized [electron-transfer flavoprotein] + 3 H(+) [RHEA:28671]
  2 cob(II)yrinate a,c diamide + reduced [electron-transfer flavoprotein] + 2 ATP = 2 adenosylcob(III)yrinate a,c-diamide + 2 triphosphate + oxidized [electron-transfer flavoprotein] + 3 H(+) [RHEA:11528]
